A KEGG organism pathway
Organism: Curtobacterium citreum (Prokaryotes > Bacteria > Actinomycetota > Curtobacterium)
Projected from a reference pathway through KEGG orthologs, so not all of it need apply to this organism.

Reactions
  Succinate + Quinone => Fumarate + Hydroquinone. Quinone + Succinate <=> Hydroquinone + Fumarate (R02164, EC 1.3.5.1). Catalysed by succinate dehydrogenase flavoprotein subunit: sdhA (QPK07_10960); succinate dehydrogenase iron-sulfur subunit: QPK07_10965; succinate dehydrogenase cytochrome b subunit: sdhC (QPK07_10950); succinate dehydrogenase membrane anchor subunit: sdhD (QPK07_10955).

Other genes on the map
  QPK07_03960: FAD-dependent oxidoreductase [K03885; EC 1.6.5.9]
  QPK07_08610: FAD-dependent oxidoreductase [K03885; EC 1.6.5.9]
  QPK07_13250: NAD(P)/FAD-dependent oxidoreductase [K03885; EC 1.6.5.9]
  QPK07_08445: Rieske 2Fe-2S domain-containing protein [K03890; EC 7.1.1.8]
  QPK07_08440: cytochrome bc complex cytochrome b subunit [K03891; EC 7.1.1.8]
  QPK07_08450: cytochrome c [K03889; EC 7.1.1.8]
  QPK07_08840: heme o synthase [K02257; EC 2.5.1.141]
  QPK07_06750: cytochrome c oxidase subunit 4 [K27109; EC 7.1.1.9]
  QPK07_08455: heme-copper oxidase subunit III [K02276; EC 7.1.1.9]
  ctaD (QPK07_06745): cytochrome c oxidase subunit I [K02274; EC 7.1.1.9]
  coxB (QPK07_06740): cytochrome c oxidase subunit II [K02275; EC 7.1.1.9]
  QPK07_08835: COX15/CtaA family protein [K02259; EC 1.17.99.9]
  QPK07_09805: hypothetical protein [K00407]
  QPK07_06795: cytochrome ubiquinol oxidase subunit I [K00425; EC 7.1.1.7]
  cydB (QPK07_06800): cytochrome d ubiquinol oxidase subunit II [K00426; EC 7.1.1.7]
  atpA (QPK07_09485): F0F1 ATP synthase subunit alpha [K02111; EC 7.1.2.2, 7.2.2.1]
  atpD (QPK07_09475): F0F1 ATP synthase subunit beta [K02112; EC 7.1.2.2, 7.2.2.1]
  QPK07_09480: F0F1 ATP synthase subunit gamma [K02115]
  QPK07_09490: F0F1 ATP synthase subunit delta [K02113]
  QPK07_09470: F0F1 ATP synthase subunit epsilon [K02114]
  atpB (QPK07_09505): F0F1 ATP synthase subunit A [K02108]
  QPK07_09495: F0F1 ATP synthase subunit B [K02109]
  atpE (QPK07_09500): ATP synthase F0 subunit C [K02110]
  QPK07_00615: inorganic diphosphatase [K01507; EC 3.6.1.1]
  QPK07_16630: inorganic diphosphatase [K01507; EC 3.6.1.1]
  QPK07_14900: RNA degradosome polyphosphate kinase [K00937; EC 2.7.4.1]

This pathway is Oxidative phosphorylation - Curtobacterium citreum.
KEGG pathway ccit00190
Class: Metabolism > Energy metabolism

Modules complete in this genome
  Succinate dehydrogenase, prokaryotes (M00149)
  Cytochrome bc1 complex respiratory unit (M00151)
  Cytochrome c oxidase, prokaryotes (M00155)
  F-type ATPase, prokaryotes and chloroplasts (M00157)
